Peptidoglycan biosynthesis in Aeromicrobium piscarium

Class: Cell wall biogenesis. Proteins placed by automatic annotation (unreviewed entries).

Member: D-alanine--D-alanine ligase (EC 6.3.2.4). Genes: ddl (FNM00_14930, A0A554RVR9)
  2 D-alanine + ATP = D-alanyl-D-alanine + ADP + phosphate + H(+) [RHEA:11224]
Member: UDP-N-acetylmuramate dehydrogenase (EC 1.3.1.98). Genes: murB (FNM00_08525, A0A554SBC9)
  UDP-N-acetyl-alpha-D-muramate + NADP(+) = UDP-N-acetyl-3-O-(1-carboxyvinyl)-alpha-D-glucosamine + NADPH + H(+) [RHEA:12248]
Member: glutamate racemase (EC 5.1.1.3). Genes: murI (FNM00_15530, A0A554RUP0)
  L-glutamate = D-glutamate [RHEA:12813]
Member: UDP-N-acetylmuramoyl-L-alanine--D-glutamate ligase (EC 6.3.2.9). Genes: murD (FNM00_09100, A0A554SA69)
  UDP-N-acetyl-alpha-D-muramoyl-L-alanine + D-glutamate + ATP = UDP-N-acetyl-alpha-D-muramoyl-L-alanyl-D-glutamate + ADP + phosphate + H(+) [RHEA:16429]
Member: UDP-N-acetylmuramate--L-alanine ligase (EC 6.3.2.8). Genes: murC (FNM00_09115, A0A554S9P6)
  UDP-N-acetyl-alpha-D-muramate + L-alanine + ATP = UDP-N-acetyl-alpha-D-muramoyl-L-alanine + ADP + phosphate + H(+) [RHEA:23372]
Member: UDP-N-acetylmuramoyl-L-alanyl-D-glutamate--2,6-diaminopimelate ligase (EC 6.3.2.13). Genes: murE (FNM00_09085, A0A554SA35)
  UDP-N-acetyl-alpha-D-muramoyl-L-alanyl-D-glutamate + meso-2,6-diaminopimelate + ATP = UDP-N-acetyl-alpha-D-muramoyl-L-alanyl-gamma-D-glutamyl-meso-2,6-diaminopimelate + ADP + phosphate + H(+) [RHEA:23676]
Member: UDP-N-acetylmuramoyl-tripeptide--D-alanyl-D-alanine ligase (EC 6.3.2.10). Genes: murF (FNM00_09090, A0A554SA38)
  D-alanyl-D-alanine + UDP-N-acetyl-alpha-D-muramoyl-L-alanyl-gamma-D-glutamyl-meso-2,6-diaminopimelate + ATP = UDP-N-acetyl-alpha-D-muramoyl-L-alanyl-gamma-D-glutamyl-meso-2,6-diaminopimeloyl-D-alanyl-D-alanine + ADP + phosphate + H(+) [RHEA:28374]
Member: phospho-N-acetylmuramoyl-pentapeptide-transferase (EC 2.7.8.13). Genes: mraY (FNM00_09095, A0A554S9P8)
  UDP-N-acetyl-alpha-D-muramoyl-L-alanyl-gamma-D-glutamyl-meso-2,6-diaminopimeloyl-D-alanyl-D-alanine + di-trans,octa-cis-undecaprenyl phosphate = di-trans,octa-cis-undecaprenyl diphospho-N-acetyl-alpha-D-muramoyl-L-alanyl-D-glutamyl-meso-2,6-diaminopimeloyl-D-alanyl-D-alanine + UMP [RHEA:28386]
Member: undecaprenyldiphospho-muramoylpentapeptide beta-N-acetylglucosaminyltransferase (EC 2.4.1.227). Genes: murG (FNM00_09110, A0A554SA56)
  di-trans,octa-cis-undecaprenyl diphospho-N-acetyl-alpha-D-muramoyl-L-alanyl-D-glutamyl-meso-2,6-diaminopimeloyl-D-alanyl-D-alanine + UDP-N-acetyl-alpha-D-glucosamine = di-trans,octa-cis-undecaprenyl diphospho-[N-acetyl-alpha-D-glucosaminyl-(1->4)]-N-acetyl-alpha-D-muramoyl-L-alanyl-D-glutamyl-meso-2,6-diaminopimeloyl-D-alanyl-D-alanine + UDP + H(+) [RHEA:31227]
Other members. Genes: FNM00_16825 (A0A554RNF2), FNM00_04965 (A0A554SHF8)
